Pathway: Peptidoglycan biosynthesis - Akkermansia glycaniphila
KEGG pathway agl00550
Organism: Akkermansia glycaniphila (Prokaryotes > Bacteria > Verrucomicrobiota > Akkermansia)
The steps and any description are KEGG's general ones. This genome's genes are matched to them by orthology.
Class: Metabolism > Glycan biosynthesis and metabolism

Reactions
UDP-N-acetyl-alpha-D-glucosamine => UDP-N-acetyl-3-(1-carboxyvinyl)-D-glucosamine. Phosphoenolpyruvate + UDP-N-acetyl-alpha-D-glucosamine <=> UDP-N-acetyl-3-(1-carboxyvinyl)-D-glucosamine + Orthophosphate (R00660, EC 2.5.1.7). Catalysed by UDP-N-acetylglucosamine 1-carboxyvinyltransferase: PYTT_2499.
UDP-N-acetylmuramate => UDP-N-acetylmuramoyl-L-alanine. ATP + UDP-N-acetylmuramate + L-Alanine <=> ADP + Orthophosphate + UDP-N-acetylmuramoyl-L-alanine (R03193, EC 6.3.2.8). Catalysed by UDP-N-acetylmuramate--alanine ligase: PYTT_0944.
UDP-N-acetylmuramoyl-L-alanine => UDP-N-acetylmuramoyl-L-alanyl-D-glutamate. ATP + UDP-N-acetylmuramoyl-L-alanine + D-Glutamate <=> ADP + Orthophosphate + UDP-N-acetylmuramoyl-L-alanyl-D-glutamate (R02783, EC 6.3.2.9). Catalysed by UDP-N-acetylmuramoylalanine--D-glutamate ligase: PYTT_0948.
UDP-N-acetylmuramoyl-L-alanyl-gamma-D-glutamyl-L-lysine + D-Alanyl-D-alanine => UDPMurNAc(oyl-L-Ala-D-gamma-Glu-L-Lys-D-Ala-D-Ala). ATP + UDP-N-acetylmuramoyl-L-alanyl-gamma-D-glutamyl-L-lysine + D-Alanyl-D-alanine <=> ADP + Orthophosphate + UDPMurNAc(oyl-L-Ala-D-gamma-Glu-L-Lys-D-Ala-D-Ala) (R04573, EC 6.3.2.10). Catalysed by UDP-N-acetylmuramoyl-tripeptide--D-alanyl-D-alanine ligase: PYTT_0950.
UDPMurNAc(oyl-L-Ala-D-gamma-Glu-L-Lys-D-Ala-D-Ala) + di-trans,poly-cis-Undecaprenyl phosphate => MurAc(oyl-L-Ala-D-gamma-Glu-L-Lys-D-Ala-D-Ala)-diphospho-undecaprenol. UDPMurNAc(oyl-L-Ala-D-gamma-Glu-L-Lys-D-Ala-D-Ala) + di-trans,poly-cis-Undecaprenyl phosphate <=> UMP + MurAc(oyl-L-Ala-D-gamma-Glu-L-Lys-D-Ala-D-Ala)-diphospho-undecaprenol (R05629, EC 2.7.8.13). Catalysed by phospho-N-acetylmuramoyl-pentapeptide-transferase: PYTT_0949.
MurAc(oyl-L-Ala-D-gamma-Glu-L-Lys-D-Ala-D-Ala)-diphospho-undecaprenol => Undecaprenyl-diphospho-N-acetylmuramoyl-(N-acetylglucosamine)-L-alanyl-gamma-D-glutamyl-L-lysyl-D-alanyl-D-alanine. MurAc(oyl-L-Ala-D-gamma-Glu-L-Lys-D-Ala-D-Ala)-diphospho-undecaprenol + UDP-N-acetyl-alpha-D-glucosamine <=> Undecaprenyl-diphospho-N-acetylmuramoyl-(N-acetylglucosamine)-L-alanyl-gamma-D-glutamyl-L-lysyl-D-alanyl-D-alanine + UDP (R05662, EC 2.4.1.227). Catalysed by UDP-N-acetylglucosamine--N-acetylmuramyl-(pentapeptide) pyrophosphoryl-undecaprenol N-acetylglucosamine transferase: PYTT_0945.
UDP-N-acetylmuramoyl-L-alanyl-D-glutamate => UDP-N-acetylmuramoyl-L-alanyl-gamma-D-glutamyl-meso-2,6-diaminopimelate. ATP + UDP-N-acetylmuramoyl-L-alanyl-D-glutamate + meso-2,6-Diaminoheptanedioate <=> ADP + Orthophosphate + UDP-N-acetylmuramoyl-L-alanyl-gamma-D-glutamyl-meso-2,6-diaminopimelate (R02788, EC 6.3.2.13). Catalysed by UDP-N-acetylmuramoyl-L-alanyl-D-glutamate--2,6-diaminopimelate ligase: PYTT_0951.
UDP-N-acetylmuramoyl-L-alanyl-gamma-D-glutamyl-meso-2,6-diaminopimelate + D-Alanyl-D-alanine => UDP-N-acetylmuramoyl-L-alanyl-D-glutamyl-6-carboxy-L-lysyl-D-alanyl-D-alanine. ATP + UDP-N-acetylmuramoyl-L-alanyl-gamma-D-glutamyl-meso-2,6-diaminopimelate + D-Alanyl-D-alanine <=> ADP + Orthophosphate + UDP-N-acetylmuramoyl-L-alanyl-D-glutamyl-6-carboxy-L-lysyl-D-alanyl-D-alanine (R04617, EC 6.3.2.10). Catalysed by UDP-N-acetylmuramoyl-tripeptide--D-alanyl-D-alanine ligase: PYTT_0950.
UDP-N-acetylmuramoyl-L-alanyl-D-glutamyl-6-carboxy-L-lysyl-D-alanyl-D-alanine + di-trans,poly-cis-Undecaprenyl phosphate => Undecaprenyl-diphospho-N-acetylmuramoyl-L-alanyl-D-glutamyl-meso-2,6-diaminopimeloyl-D-alanyl-D-alanine. UDP-N-acetylmuramoyl-L-alanyl-D-glutamyl-6-carboxy-L-lysyl-D-alanyl-D-alanine + di-trans,poly-cis-Undecaprenyl phosphate <=> UMP + Undecaprenyl-diphospho-N-acetylmuramoyl-L-alanyl-D-glutamyl-meso-2,6-diaminopimeloyl-D-alanyl-D-alanine (R05630, EC 2.7.8.13). Catalysed by phospho-N-acetylmuramoyl-pentapeptide-transferase: PYTT_0949.
Undecaprenyl-diphospho-N-acetylmuramoyl-L-alanyl-D-glutamyl-meso-2,6-diaminopimeloyl-D-alanyl-D-alanine => Undecaprenyl-diphospho-N-acetylmuramoyl-(N-acetylglucosamine)-L-alanyl-D-glutamyl-meso-2,6-diaminopimeloyl-D-alanyl-D-alanine. Undecaprenyl-diphospho-N-acetylmuramoyl-L-alanyl-D-glutamyl-meso-2,6-diaminopimeloyl-D-alanyl-D-alanine + UDP-N-acetyl-alpha-D-glucosamine <=> Undecaprenyl-diphospho-N-acetylmuramoyl-(N-acetylglucosamine)-L-alanyl-D-glutamyl-meso-2,6-diaminopimeloyl-D-alanyl-D-alanine + UDP (R05032, EC 2.4.1.227). Catalysed by UDP-N-acetylglucosamine--N-acetylmuramyl-(pentapeptide) pyrophosphoryl-undecaprenol N-acetylglucosamine transferase: PYTT_0945.
D-Alanine <=> D-Alanyl-D-alanine. ATP + 2 D-Alanine <=> ADP + Orthophosphate + D-Alanyl-D-alanine (R01150, EC 6.3.2.4). Catalysed by D-alanine-D-alanine ligase: PYTT_0942.
trans,trans-Farnesyl diphosphate => di-trans,poly-cis-Undecaprenyl diphosphate. trans,trans-Farnesyl diphosphate + 8 Isopentenyl diphosphate <=> di-trans,poly-cis-Undecaprenyl diphosphate + 8 Diphosphate (R06447, EC 2.5.1.31). Catalysed by undecaprenyl diphosphate synthase: PYTT_0805.
di-trans,poly-cis-Undecaprenyl diphosphate => di-trans,poly-cis-Undecaprenyl phosphate. di-trans,poly-cis-Undecaprenyl diphosphate + H2O <=> di-trans,poly-cis-Undecaprenyl phosphate + Orthophosphate (R05627, EC 3.6.1.27). Catalysed by undecaprenyl-diphosphatase: PYTT_1986.

Other genes on the map
PYTT_0375: transglycosylase [K05366; EC 2.4.99.28, 3.4.16.4]
PYTT_2146: transglycosylase [K05366; EC 2.4.99.28, 3.4.16.4]
PYTT_2446: transglycosylase [K05367; EC 2.4.99.28]
PYTT_2471: transglycosylase [K12555; EC 2.4.99.28, 3.4.16.4]
PYTT_2331: beta-lactamase/transpeptidase-like [K05515; EC 3.4.16.4]
PYTT_0952: beta-lactamase/transpeptidase-like [K08384]
PYTT_2501: d-alanyl-d-alanine carboxypeptidase [K07258; EC 3.4.16.4]
PYTT_0732: d-alanyl-d-alanine carboxypeptidase [K07258; EC 3.4.16.4]
